# Lysosome - Blautia luti
KEGG pathway blui04142
Organism: Blautia luti (Prokaryotes > Bacteria > Clostridia > Blautia)
Derived from the reference map by orthology, which does not show that the pathway is active here.
Only part of this genome's gene assignments is listed here.
Class: Cellular Processes > Transport and catabolism

## Genes
Blut17040_09480: glycoside hydrolase family 2 protein [K01192; EC 3.2.1.25]
Blut17040_17910: glycoside hydrolase family 2 protein [K01192; EC 3.2.1.25]
Blut17040_28610: hypothetical protein [K01206; EC 3.2.1.51]
Blut17040_01920: beta-N-acetylhexosaminidase [K12373; EC 3.2.1.52]
Blut17040_17190: hypothetical protein [K12373; EC 3.2.1.52]
